Organism: Paucilactobacillus vaccinostercus DSM 20634. Proteins placed by automatic annotation (unreviewed entries).

Other members. Genes: efp (FC26_GL002222, A0A0R2A7I5)

Pathway: polypeptide chain elongation (protein biosynthesis) in Paucilactobacillus vaccinostercus DSM 20634.
